One subsystem of EMBL GEMs Salinicoccus qingdaonensis CGMCC 1 8895, a genome-scale metabolic model of Salinicoccus qingdaonensis CGMCC 1 8895: 6 reactions.
The model file names no subsystems; reactions are grouped by the subsystem or pathway that their identifiers have in BiGG, VMH, KEGG or MetaCyc, so a group may be only a fragment of its pathway.

1. 3OXOADPt LPAREN ex RPAREN
   3-Oxoadipate [extracellular space] <=> 3-Oxoadipate [periplasm]

2. Benzoate transport via diffusion (extracellular to periplasm)
   Benzoate [extracellular space] <=> Benzoate [periplasm]

3. Deoxyadenosine transport via diffusion (extracellular to periplasm)
   Deoxyadenosine [extracellular space] <=> Deoxyadenosine [periplasm]

4. Deoxycytidine transport via diffusion (extracellular to periplasm)
   Deoxycytidine [extracellular space] <=> Deoxycytidine [periplasm]

5. Deoxyuridine transport via diffusion (extracellular to periplasm)
   Deoxyuridine [extracellular space] <=> Deoxyuridine [periplasm]

6. 4-hydroxyphenylacetate transport via diffusion (extracellular to periplasm)
   4-Hydroxyphenylacetate [extracellular space] <=> 4-Hydroxyphenylacetate [periplasm]

Subsystem: Transport, Outer Membrane